Organism: Melipona quadrifasciata. Proteins placed by automatic annotation (unreviewed entries).

Sub-pathway: protoheme from protoporphyrin-IX
Step 1 of 1: protoporphyrin ferrochelatase (EC 4.98.1.1). Genes: WN51_00857 (A0A0M9ADJ3)
  heme b + 2 H(+) = protoporphyrin IX + Fe(2+) [RHEA:22584]

Pathway: protoheme biosynthesis (porphyrin-containing compound metabolism) in Melipona quadrifasciata.
